A KEGG organism pathway
Organism: Corallococcus macrosporus HW-1 (Prokaryotes > Bacteria > Myxococcota > Corallococcus)
Projected from a reference pathway through KEGG orthologs, so not all of it need apply to this organism.

Genes:
LILAB_27685: DNA mismatch repair protein MutS [K03555]
LILAB_29095: MutS2 family protein [K07456]
LILAB_28255: DNA mismatch repair protein MutL [K03572]
LILAB_01195: ATP-dependent DNA helicase PcrA [K03657; EC 5.6.2.4]
LILAB_17755: ATP-dependent DNA helicase UvrD [K03657; EC 5.6.2.4]
LILAB_25115: ATP-dependent DNA helicase UvrD [K03657; EC 5.6.2.4]
LILAB_34915: putative helicase [K03657; EC 5.6.2.4]
LILAB_31175: exodeoxyribonuclease VII large subunit [K03601; EC 3.1.11.6]
LILAB_31170: exodeoxyribonuclease VII small subunit [K03602; EC 3.1.11.6]
LILAB_31385: single-stranded-DNA-specific exonuclease RecJ [K07462; EC 3.1.-.-]
LILAB_03280: single-strand binding protein [K03111]
LILAB_17045: DNA polymerase III, alpha subunit [K02337; EC 2.7.7.7]
LILAB_07515: DNA polymerase III subunit beta [K02338; EC 2.7.7.7]
LILAB_17495: DNA polymerase III subunits gamma and tau, truncated [K02343; EC 2.7.7.7]
LILAB_21710: DNA polymerase III delta [K02340; EC 2.7.7.7]
LILAB_21705: DNA polymerase III subunit delta' [K02341; EC 2.7.7.7]
LILAB_36560: exonuclease [K02342; EC 2.7.7.7]
LILAB_35665: NAD-dependent DNA ligase [K01972; EC 6.5.1.2]
LILAB_36630: n6 adenine-specific DNA methyltransferase [K06223; EC 2.1.1.72]

The pathway described above: Mismatch repair - Corallococcus macrosporus HW-1
KEGG pathway mfu03430
Class: Genetic Information Processing > Replication and repair
